Dimethylallyl diphosphate biosynthesis in Rhinoptilus africanus

Class: Isoprenoid biosynthesis. Proteins placed by automatic annotation (unreviewed entries).

Sub-pathway: dimethylallyl diphosphate from isopentenyl diphosphate
Step 1 of 1: isopentenyl-diphosphate Delta-isomerase (EC 5.3.3.2). Genes: Idi1 (RHIAFR_R06573, A0A7L1IMM0)
  isopentenyl diphosphate = dimethylallyl diphosphate [RHEA:23284]
